Organism: Canis lupus familiaris

Receptors in cell-cell communication lists:
- CD209: listed by ConnectomeDB2025; inferred from the human pair; PMID 23529928
- GP1BA (Platelet glycoprotein Ib alpha chain): listed by ConnectomeDB2025; inferred from the human pair; PMID 12087105, 12183630, 6336654
- GP9: listed by ConnectomeDB2025; inferred from the human pair; PMID 12361948
- ITGA2B: listed by ConnectomeDB2025; inferred from the human pair; PMID 1737795
- ITGA4: listed by ConnectomeDB2025; inferred from the human pair; PMID 10816592
- ITGA9: listed by ConnectomeDB2025; inferred from the human pair; PMID 10816592
- ITGAV: listed by ConnectomeDB2025; inferred from the human pair; PMID 18927433
- ITGB1: listed by ConnectomeDB2025; inferred from the human pair; PMID 10816592
- ITGB3: listed by ConnectomeDB2025; inferred from the human pair; PMID 1737795, 18927433
- LRP1: listed by ConnectomeDB2025; inferred from the human pair; PMID 22234691
- SCARA5: listed by ConnectomeDB2025; inferred from the human pair; PMID 31126000
- SELP: listed by ConnectomeDB2025; inferred from the human pair; PMID 16418330
- STAB2: listed by ConnectomeDB2025; inferred from the human pair; PMID 30124466

Ligand: VWF
Protein name: von Willebrand factor